Peptidoglycan biosynthesis in Lutibaculum baratangense AMV1

Class: Cell wall biogenesis. Proteins placed by automatic annotation (unreviewed entries).

Member: D-alanine--D-alanine ligase (EC 6.3.2.4). Genes: ddl (N177_0307, V4TNQ9)
  2 D-alanine + ATP = D-alanyl-D-alanine + ADP + phosphate + H(+) [RHEA:11224]
Member: UDP-N-acetylmuramate dehydrogenase (EC 1.3.1.98). Genes: murB (N177_0308, V4RPX6)
  UDP-N-acetyl-alpha-D-muramate + NADP(+) = UDP-N-acetyl-3-O-(1-carboxyvinyl)-alpha-D-glucosamine + NADPH + H(+) [RHEA:12248]
Member: glutamate racemase (EC 5.1.1.3). Genes: murI (N177_0599, V4RUR3)
  L-glutamate = D-glutamate [RHEA:12813]
Member: UDP-N-acetylmuramoyl-L-alanine--D-glutamate ligase (EC 6.3.2.9). Genes: murD (N177_0312, V4TNR5)
  UDP-N-acetyl-alpha-D-muramoyl-L-alanine + D-glutamate + ATP = UDP-N-acetyl-alpha-D-muramoyl-L-alanyl-D-glutamate + ADP + phosphate + H(+) [RHEA:16429]
Member: UDP-N-acetylglucosamine 1-carboxyvinyltransferase (EC 2.5.1.7). Genes: murA (N177_2941, V4RC20)
  phosphoenolpyruvate + UDP-N-acetyl-alpha-D-glucosamine = UDP-N-acetyl-3-O-(1-carboxyvinyl)-alpha-D-glucosamine + phosphate [RHEA:18681]
Member: UDP-N-acetylmuramate--L-alanine ligase (EC 6.3.2.8). Genes: murC (N177_0309, V4RWE3)
  UDP-N-acetyl-alpha-D-muramate + L-alanine + ATP = UDP-N-acetyl-alpha-D-muramoyl-L-alanine + ADP + phosphate + H(+) [RHEA:23372]
Member: UDP-N-acetylmuramoyl-L-alanyl-D-glutamate--2,6-diaminopimelate ligase (EC 6.3.2.13). Genes: murE (N177_0315, V4RMT3)
  UDP-N-acetyl-alpha-D-muramoyl-L-alanyl-D-glutamate + meso-2,6-diaminopimelate + ATP = UDP-N-acetyl-alpha-D-muramoyl-L-alanyl-gamma-D-glutamyl-meso-2,6-diaminopimelate + ADP + phosphate + H(+) [RHEA:23676]
Member: peptidoglycan glycosyltransferase (EC 2.4.99.28). Genes: mtgA (N177_2481, V4QWB9), N177_1545 (V4R140), N177_1955 (V4RG09), N177_1673 (V4RHG1), N177_3912 (V4RHM9), N177_1396 (V4RIZ7), N177_3381 (V4T9Z6)
  [GlcNAc-(1->4)-Mur2Ac(oyl-L-Ala-gamma-D-Glu-L-Lys-D-Ala-D-Ala)](n)-di-trans,octa-cis-undecaprenyl diphosphate + beta-D-GlcNAc-(1->4)-Mur2Ac(oyl-L-Ala-gamma-D-Glu-L-Lys-D-Ala-D-Ala)-di-trans,octa-cis-undecaprenyl diphosphate = [GlcNAc-(1->4)-Mur2Ac(oyl-L-Ala-gamma-D-Glu-L-Lys-D-Ala-D-Ala)](n+1)-di-trans,octa-cis-undecaprenyl diphosphate + di-trans,octa-cis-undecaprenyl diphosphate + H(+) [RHEA:23708]
Member: UDP-N-acetylmuramoyl-tripeptide--D-alanyl-D-alanine ligase (EC 6.3.2.10). Genes: murF (N177_0314, V4RWE7)
  D-alanyl-D-alanine + UDP-N-acetyl-alpha-D-muramoyl-L-alanyl-gamma-D-glutamyl-meso-2,6-diaminopimelate + ATP = UDP-N-acetyl-alpha-D-muramoyl-L-alanyl-gamma-D-glutamyl-meso-2,6-diaminopimeloyl-D-alanyl-D-alanine + ADP + phosphate + H(+) [RHEA:28374]
Member: phospho-N-acetylmuramoyl-pentapeptide-transferase (EC 2.7.8.13). Genes: mraY (N177_0313, V4RPY1)
  UDP-N-acetyl-alpha-D-muramoyl-L-alanyl-gamma-D-glutamyl-meso-2,6-diaminopimeloyl-D-alanyl-D-alanine + di-trans,octa-cis-undecaprenyl phosphate = di-trans,octa-cis-undecaprenyl diphospho-N-acetyl-alpha-D-muramoyl-L-alanyl-D-glutamyl-meso-2,6-diaminopimeloyl-D-alanyl-D-alanine + UMP [RHEA:28386]
Member: undecaprenyldiphospho-muramoylpentapeptide beta-N-acetylglucosaminyltransferase (EC 2.4.1.227). Genes: murG (N177_0310, V4RMS8)
  di-trans,octa-cis-undecaprenyl diphospho-N-acetyl-alpha-D-muramoyl-L-alanyl-D-glutamyl-meso-2,6-diaminopimeloyl-D-alanyl-D-alanine + UDP-N-acetyl-alpha-D-glucosamine = di-trans,octa-cis-undecaprenyl diphospho-[N-acetyl-alpha-D-glucosaminyl-(1->4)]-N-acetyl-alpha-D-muramoyl-L-alanyl-D-glutamyl-meso-2,6-diaminopimeloyl-D-alanyl-D-alanine + UDP + H(+) [RHEA:31227]
Other members. Genes: N177_1609 (V4R0I5), N177_4021 (V4RBZ9), N177_3177 (V4RCI7), N177_2321 (V4RES1), N177_2548 (V4RFE5), N177_2423 (V4RGU2), murJ (N177_1221, V4RIH4), N177_1316 (V4RIR8), N177_1436 (V4RJ39), amj (N177_1701, V4RJT3), N177_0100 (V4RN45), N177_0238 (V4RPQ1), N177_0063 (V4RQD4), N177_4218 (V4T793), N177_3331 (V4T9T5), N177_2472 (V4TCI8), N177_1308 (V4TJ71), N177_0853 (V4TKG5)
